# RNA biosynthesis > transcriptional regulation > transcription factor (TCP)

Organism: Avicennia marina
Source: MapMan bin assignment (PLAZA 5.0)

Genes assigned to this bin (40):
MSTRG.16257, MSTRG.11569, MSTRG.27146, MSTRG.2940, MSTRG.5217, MSTRG.479, MSTRG.20783, MSTRG.16501, MSTRG.9632, MSTRG.8778, MSTRG.4421, MSTRG.7387, MSTRG.4522, MSTRG.13501, MSTRG.5754, MSTRG.13257, MSTRG.9597, MSTRG.12881, MSTRG.14218, MSTRG.13414, MSTRG.23822, MSTRG.2995, MSTRG.25458, MSTRG.19169, MSTRG.23881,
MSTRG.814, MSTRG.23022, MSTRG.6808, MSTRG.14951, MSTRG.4484, MSTRG.2265, MSTRG.1540, MSTRG.8024, MSTRG.7503, MSTRG.15416, MSTRG.16500, MSTRG.694, MSTRG.17226, MSTRG.15446, MSTRG.15111

Identifier: 15.5.19
Parent bin: RNA biosynthesis > transcriptional regulation
